Heme O biosynthesis in Marinobacter maroccanus

Class: Porphyrin-containing compound metabolism. Proteins placed by automatic annotation (unreviewed entries).

Sub-pathway: heme O from protoheme
Step 1 of 1: heme o synthase (EC 2.5.1.141). Genes: cyoE (KEHDKFFH_05500, A0A2S5ZD34)
  heme b + (2E,6E)-farnesyl diphosphate + H2O = Fe(II)-heme o + diphosphate [RHEA:28070]
